Nicotinate and nicotinamide metabolism - Corynebacterium liangguodongii
KEGG pathway clia00760
Organism: Corynebacterium liangguodongii (Prokaryotes > Bacteria > Actinomycetota > Corynebacterium)
Genes are placed on KEGG's reference pathway by orthology. The organism may not use every step.
Class: Metabolism > Metabolism of cofactors and vitamins

NAD biosynthesis, aspartate => quinolinate => NAD (module M00115, partly present):
(1) L-Aspartate => Iminoaspartate. Reaction R00481 or R07410 or R07407. No gene is listed for this step.
(2) Iminoaspartate => Quinolinate. Quinolinate + 2 H2O + Orthophosphate <=> Iminoaspartate + Glycerone phosphate (R04292, EC 2.5.1.72). Catalysed by quinolinate synthase: C3E79_09690.
(3) Quinolinate => Nicotinate D-ribonucleotide. Nicotinate D-ribonucleotide + Diphosphate + CO2 <=> Quinolinate + 5-Phospho-alpha-D-ribose 1-diphosphate (R03348, EC 2.4.2.19). Catalysed by nicotinate-nucleotide pyrophosphorylase (carboxylating): C3E79_09695.
(4) Nicotinate D-ribonucleotide <=> Deamino-NAD+. ATP + Nicotinate D-ribonucleotide <=> Diphosphate + Deamino-NAD+ (R03005, EC 2.7.7.18). Catalysed by nicotinate-nucleotide adenylyltransferase: C3E79_08425.
(5) Deamino-NAD+ => NAD+. ATP + Deamino-NAD+ + Ammonia <=> AMP + Diphosphate + NAD+ (R00189, EC 6.3.1.5). Catalysed by NAD+ synthase: C3E79_08935.

Further reactions:
* Succinate semialdehyde => Succinate. Succinate semialdehyde + NAD+ + H2O <=> Succinate + NADH + H+ (R00713, EC 1.2.1.16). Catalysed by succinate-semialdehyde dehydrogenase / glutarate-semialdehyde dehydrogenase: gabD2 (C3E79_01630), C3E79_07955.
* Succinate semialdehyde => Succinate. Succinate semialdehyde + NADP+ + H2O <=> Succinate + NADPH + H+ (R00714, EC 1.2.1.16, 1.2.1.79). Catalysed by succinate-semialdehyde dehydrogenase / glutarate-semialdehyde dehydrogenase: gabD2, C3E79_07955.
* Nicotinate D-ribonucleotide <=> Nicotinate. Nicotinate D-ribonucleotide + Diphosphate + ADP + Orthophosphate <=> Nicotinate + 5-Phospho-alpha-D-ribose 1-diphosphate + ATP + H2O + H+ (R01724, EC 6.3.4.21). Catalysed by nicotinate phosphoribosyltransferase: C3E79_08880.
* Nicotinate D-ribonucleotide => Nicotinate D-ribonucleoside. Nicotinate D-ribonucleotide + H2O <=> Nicotinate D-ribonucleoside + Orthophosphate (R03346, EC 3.1.3.5). Catalysed by 5'-nucleotidase: C3E79_04070.
* Nicotinamide => Nicotinate. Nicotinamide + H2O <=> Nicotinate + Ammonia (R01268, EC 3.5.1.19). Catalysed by nicotinamidase/pyrazinamidase: C3E79_08795.
* Nicotinamide D-ribonucleotide <=> NAD+. ATP + Nicotinamide D-ribonucleotide <=> Diphosphate + NAD+ (R00137, EC 2.7.7.18). Catalysed by nicotinate-nucleotide adenylyltransferase: C3E79_08425.
* NAD+ => NADP+. ATP + NAD+ <=> ADP + NADP+ (R00104, EC 2.7.1.23). Catalysed by NAD+ kinase: C3E79_05290.
* Nicotinamide D-ribonucleotide => Nicotinate D-ribonucleotide. Nicotinamide D-ribonucleotide + H2O <=> Nicotinate D-ribonucleotide + Ammonia (R02322, EC 3.5.1.42). Catalysed by nicotinamide-nucleotide amidase: C3E79_06695.
* Nicotinamide D-ribonucleotide => Nicotinamide-beta-riboside. Nicotinamide D-ribonucleotide + H2O <=> Nicotinamide-beta-riboside + Orthophosphate (R02323, EC 3.1.3.5). Catalysed by 5'-nucleotidase: C3E79_04070.
